KBase model GCF_000312705.1: Propanoate metabolism
Organism: Anabaena sp. 90
4 reactions and 2 genes.
The model file names no subsystems; reactions are grouped by the subsystem or pathway that their identifiers have in BiGG, VMH, KEGG or MetaCyc, so a group may be only a fragment of its pathway.

reaction | equation | compartment | EC | gene rule | PMID
ATP:propanoate adenylyltransferase | PPi + Propionyladenylate → ATP + Propionate | cytosol | 6.2.1.1, 6.2.1.17 | ANA_RS22295 | -
Propanoate:CoA ligase (ADP-forming) | ATP + CoA + Propionate ⇌ ADP + Phosphate + Propionyl-CoA | cytosol | 6.2.1.13 | ANA_RS22295 | -
ATP:propanoate phosphotransferase | ATP + Propionate ⇌ ADP + Propionyl phosphate | cytosol | 2.7.2.1, 2.7.2.15 | ANA_RS07940 | -
Propionyladenylate:CoA propionyltransferase | CoA + Propionyladenylate → AMP + H+ + Propionyl-CoA | cytosol | 6.2.1.1, 6.2.1.17 | ANA_RS22295 | -